Pyrimidine synthesis in Proteus vulgaris KCTC 2579
Subsystem of AGORA2 Proteus vulgaris KCTC 2579, a genome-scale metabolic model of Proteus vulgaris KCTC 2579, version 2.01. It holds 23 reactions and 18 genes.
Reactions are grouped by the subsystem they have in other AGORA2 strains.

reaction | equation | compartment | EC | gene rule | PMID
Carbamoyl-Phosphate Synthase (Glutamine-Hydrolysing) | 2 ATP + L-glutamine + Water + Bicarbonate -> 2 ADP + Carbamoyl phosphate + L-glutamate + 2 proton + hydrogenphosphate | cytoplasm | 6.3.5.5 | Proteus_vulgaris_KCTC_2579__.RAST.CDS.2084 and Proteus_vulgaris_KCTC_2579__.RAST.CDS.2083 | -
aspartate carbamoyltransferase | L-aspartate + Carbamoyl phosphate -> N-Carbamoyl-L-aspartate + proton + hydrogenphosphate | cytoplasm | 2.1.3.2 | Proteus_vulgaris_KCTC_2579__.RAST.CDS.3181 or Proteus_vulgaris_KCTC_2579__.RAST.CDS.3182 | -
Dihydroorotase | (S)-dihydroorotate + Water <-> N-Carbamoyl-L-aspartate + proton | cytoplasm | 3.5.2.3 | Proteus_vulgaris_KCTC_2579__.RAST.CDS.232 | -
CTP Synthase (Glutamine) | ATP + L-glutamine + Water + UTP -> ADP + CTP + L-glutamate + 2 proton + hydrogenphosphate | cytoplasm | 6.3.4.2 | Proteus_vulgaris_KCTC_2579__.RAST.CDS.2282 | -
dihydoorotic acid dehydrogenase (quinone8) | (S)-dihydroorotate + Ubiquinone-8 -> Orotate + Ubiquinol-8 | cytoplasm | 1.3.5.2 | Proteus_vulgaris_KCTC_2579__.RAST.CDS.1316 | -
Orotidine-5-phosphate pyrophosphate phosphoribosyltransferase | Orotate + 5-Phospho-alpha-D-ribose 1-diphosphate -> Orotidine 5-phosphate + Diphosphate | cytoplasm | 2.4.2.10 | Proteus_vulgaris_KCTC_2579__.RAST.CDS.3057 | -
Orotidine-5-Phosphate Decarboxylase | proton + Orotidine 5-phosphate -> Carbon dioxide + UMP | cytoplasm | 4.1.1.23 | Proteus_vulgaris_KCTC_2579__.RAST.CDS.854 | -
dihydroorotic acid (menaquinone-8) | (S)-dihydroorotate + Menaquinone 8 -> Menaquinol 8 + Orotate | cytoplasm | 1.3.5.2 | Proteus_vulgaris_KCTC_2579__.RAST.CDS.1316 | -
Uridine Kinase (ATP:Uridine) | ATP + Uridine -> ADP + proton + UMP | cytoplasm | 2.7.1.213, 2.7.1.48 | Proteus_vulgaris_KCTC_2579__.RAST.CDS.1403 | -
cytidine kinase (dCTP:Cytidine) | Cytidine + dCTP -> CMP + dCDP + proton | cytoplasm | 2.7.1.48 | Proteus_vulgaris_KCTC_2579__.RAST.CDS.1403 | -
cytidine kinase (dUTP:Cytidine) | Cytidine + dUTP -> CMP + dUDP + proton | cytoplasm | 2.7.1.48 | Proteus_vulgaris_KCTC_2579__.RAST.CDS.1403 | -
cytidine kinase (dATP:Cytidine) | Cytidine + dATP -> CMP + dADP + proton | cytoplasm | 2.7.1.48 | Proteus_vulgaris_KCTC_2579__.RAST.CDS.1403 | -
cytidine kinase (dGTP:Cytidine) | Cytidine + dGTP -> CMP + dGDP + proton | cytoplasm | 2.7.1.48 | Proteus_vulgaris_KCTC_2579__.RAST.CDS.1403 | -
cytidine kinase (dTTP:Cytidine) | Cytidine + dTTP -> CMP + dTDP + proton | cytoplasm | 2.7.1.48 | Proteus_vulgaris_KCTC_2579__.RAST.CDS.1403 | -
uridine kinase (GTP:Uridine) | GTP + Uridine -> GDP + proton + UMP | cytoplasm | 2.7.1.48 | Proteus_vulgaris_KCTC_2579__.RAST.CDS.1403 | -
uridine kinase (ITP:Uridine) | ITP(3-) + Uridine -> proton + IDP(3-) + UMP | cytoplasm | 2.7.1.48 | Proteus_vulgaris_KCTC_2579__.RAST.CDS.1403 | -
uridine kinase (UTP:Uridine) | Uridine + UTP -> proton + UDP + UMP | cytoplasm | 2.7.1.48 | Proteus_vulgaris_KCTC_2579__.RAST.CDS.1403 | -
uridine kinase (dCTP:Uridine) | dCTP + Uridine -> dCDP + proton + UMP | cytoplasm | 2.7.1.48 | Proteus_vulgaris_KCTC_2579__.RAST.CDS.1403 | -
uridine kinase (dUTP:Uridine) | dUTP + Uridine -> dUDP + proton + UMP | cytoplasm | 2.7.1.48 | Proteus_vulgaris_KCTC_2579__.RAST.CDS.1403 | -
uridine kinase (dATP:Uridine) | dATP + Uridine -> dADP + proton + UMP | cytoplasm | 2.7.1.48 | Proteus_vulgaris_KCTC_2579__.RAST.CDS.1403 | -
uridine kinase (dGTP:Uridine) | dGTP + Uridine -> dGDP + proton + UMP | cytoplasm | 2.7.1.48 | Proteus_vulgaris_KCTC_2579__.RAST.CDS.1403 | -
uridine kinase (dTTP:Uridine) | dTTP + Uridine -> dTDP + proton + UMP | cytoplasm | 2.7.1.48 | Proteus_vulgaris_KCTC_2579__.RAST.CDS.1403 | -
yUMP synthetase | alpha-D-Ribose 5-phosphate + uracil <-> Water + Pseudouridine 5-phosphate | cytoplasm | 4.2.1.70 | (Proteus_vulgaris_KCTC_2579__.RAST.CDS.3209 and Proteus_vulgaris_KCTC_2579__.RAST.CDS.131) or (Proteus_vulgaris_KCTC_2579__.RAST.CDS.1170 and unknown gene and Proteus_vulgaris_KCTC_2579__.RAST.CDS.1206 and (Proteus_vulgaris_KCTC_2579__.RAST.CDS.2411 or Proteus_vulgaris_KCTC_2579__.RAST.CDS.2908) and Proteus_vulgaris_KCTC_2579__.RAST.CDS.870 and Proteus_vulgaris_KCTC_2579__.RAST.CDS.1130) | -